A KEGG organism pathway
Organism: Phalaenopsis equestris (Eukaryotes > Plants > Monocots > Orchid family)
The steps and any description are KEGG's general ones. This genome's genes are matched to them by orthology.

[Reaction sequence 1 (genes listed for only part of it)]
1. UDP-N-acetyl-alpha-D-glucosamine => UDP-3-O-(3-hydroxytetradecanoyl)-N-acetylglucosamine. (3R)-3-Hydroxytetradecanoyl-[acyl-carrier protein] + UDP-N-acetyl-alpha-D-glucosamine <=> Acyl-carrier protein + UDP-3-O-(3-hydroxytetradecanoyl)-N-acetylglucosamine (R04567, EC 2.3.1.129). Catalysed by UDP-N-acetylglucosamine acyltransferase: 110029342.
2. UDP-3-O-(3-hydroxytetradecanoyl)-N-acetylglucosamine => UDP-3-O-(3-hydroxytetradecanoyl)-D-glucosamine. UDP-3-O-(3-hydroxytetradecanoyl)-N-acetylglucosamine + H2O <=> UDP-3-O-(3-hydroxytetradecanoyl)-D-glucosamine + Acetate (R04587, EC 3.5.1.108). Catalysed by UDP-3-O-[3-hydroxymyristoyl] N-acetylglucosamine deacetylase: 110022231.
3. UDP-3-O-(3-hydroxytetradecanoyl)-D-glucosamine => UDP-2,3-bis(3-hydroxytetradecanoyl)glucosamine. UDP-3-O-(3-hydroxytetradecanoyl)-D-glucosamine + (3R)-3-Hydroxytetradecanoyl-[acyl-carrier protein] <=> UDP-2,3-bis(3-hydroxytetradecanoyl)glucosamine + Acyl-carrier protein (R04550, EC 2.3.1.191). Catalysed by UDP-3-O-[3-hydroxymyristoyl] glucosamine N-acyltransferase: 110032161.
4. UDP-2,3-bis(3-hydroxytetradecanoyl)glucosamine => Lipid X. Reaction R04549. No gene is listed for this step.
5. UDP-2,3-bis(3-hydroxytetradecanoyl)glucosamine + Lipid X => Lipid A disaccharide. UDP-2,3-bis(3-hydroxytetradecanoyl)glucosamine + Lipid X <=> UDP + Lipid A disaccharide (R04606, EC 2.4.1.182). Catalysed by lipid-A-disaccharide synthase: 110034245.
6. Lipid A disaccharide => 2,3,2'3'-Tetrakis(3-hydroxytetradecanoyl)-D-glucosaminyl-1,6-beta-D-glucosamine 1,4'-bisphosphate. ATP + Lipid A disaccharide <=> ADP + 2,3,2'3'-Tetrakis(3-hydroxytetradecanoyl)-D-glucosaminyl-1,6-beta-D-glucosamine 1,4'-bisphosphate (R04657, EC 2.7.1.130). Catalysed by tetraacyldisaccharide 4'-kinase: 110020145, 110032650.
7. 2,3,2'3'-Tetrakis(3-hydroxytetradecanoyl)-D-glucosaminyl-1,6-beta-D-glucosamine 1,4'-bisphosphate => 3-Deoxy-D-manno-octulosonyl-lipid IV(A). 2,3,2'3'-Tetrakis(3-hydroxytetradecanoyl)-D-glucosaminyl-1,6-beta-D-glucosamine 1,4'-bisphosphate + CMP-3-deoxy-D-manno-octulosonate <=> 3-Deoxy-D-manno-octulosonyl-lipid IV(A) + CMP (R04658, EC 2.4.99.12). Catalysed by 3-deoxy-D-manno-octulosonic-acid transferase: 110025595.
8. 3-Deoxy-D-manno-octulosonyl-lipid IV(A) => KDO2-lipid IVA. 3-Deoxy-D-manno-octulosonyl-lipid IV(A) + CMP-3-deoxy-D-manno-octulosonate <=> KDO2-lipid IVA + CMP (R05074, EC 2.4.99.13). Catalysed by 3-deoxy-D-manno-octulosonic-acid transferase: 110025595.
9. KDO2-lipid IVA => Lauroyl-KDO2-lipid IV(A). Reaction R05146. No gene is listed for this step.
10. Lauroyl-KDO2-lipid IV(A) => KDO2-lipid A. Reaction R05075. No gene is listed for this step.

[Further reactions]
* 3-Deoxy-D-manno-octulosonyl-lipid IV(A) + CMP-3-deoxy-D-manno-octulosonate <=> Di[3-deoxy-D-manno-octulosonyl]-lipid IV(A) + CMP (R06285, EC 2.4.99.13). Catalysed by 3-deoxy-D-manno-octulosonic-acid transferase: 110025595.

The pathway described above: Lipopolysaccharide biosynthesis - Phalaenopsis equestris
KEGG pathway peq00540
Class: Metabolism > Glycan biosynthesis and metabolism
